9755 (GEMsforTrophicLevels): Fatty acid biosynthesis
Organism: Physeter macrocephalus
76 reactions and 26 genes.

1. HMR_0709, EC 3.1.2.2, 3.1.2.22
   H2O + palmitoyl-CoA -> CoA + H+ + palmitate  (peroxisome)
   Genes: ACOT7 or PPT1 or EGFL8 or PPT2 or ENSPCTG00005008828 or LOC102981477 or ACOT4 or ACOT6
   Evidence: PMID 10092594, 6151837

2. HMR_2172, EC 3.1.2.14, 3.1.2.21
   dodecanoyl-[ACP] + H2O -> [ACP] + H+ + lauric acid  (cytosol)
   Genes: OLAH or FASN

3. HMR_2150, EC 2.3.1.85
   [ACP] + acetyl-CoA -> acetyl-[ACP] + CoA  (cytosol)
   Genes: FASN
   Evidence: PMID 11750882, 4452359, 6137188, 7567999, 7834997, 8962082

4. HMR_2151, EC 2.3.1.85, 2.3.1.39
   [ACP] + malonyl-CoA -> CoA + malonyl-[ACP]  (cytosol)
   Genes: FASN or MCAT
   Evidence: PMID 11750882, 12882974, 4452359, 6137188, 7567999, 7834997, 8962082

5. 3-Oxoacyl-Acp Synthase, Mitochondrial Polyunsaturated Fatty Acid Biosynthesis (r1313), EC 2.3.1.85
   H+ + hexadecanoyl-[ACP] + malonyl-[ACP] -> [ACP] + CO2 + 3-Oxostearoyl-ACP  (cytosol)
   Genes: OXSM
   Evidence: PMID 11750882, 4452359, 6137188, 7567999, 7834997, 8962082

6. Fatty Acid Synthase Polyunsaturated Fatty Acid Biosynthesis (r1314), EC 2.3.1.85
   H+ + NADPH + 3-Oxostearoyl-ACP -> NADP+ + 3-Hydroxystearoyl-ACP  (cytosol)
   Genes: FASN
   Evidence: PMID 11750882, 4452359, 6137188, 7567999, 7834997, 8962082

7. Fatty Acid Synthase Polyunsaturated Fatty Acid Biosynthesis (r1315), EC 2.3.1.85
   3-Hydroxystearoyl-ACP -> H2O + (2E)-Octadecenoyl-ACP  (cytosol)
   Genes: FASN
   Evidence: PMID 7567999

8. Fatty Acid Synthase Polyunsaturated Fatty Acid Biosynthesis (r1316), EC 2.3.1.85
   H+ + NADPH + (2E)-Octadecenoyl-ACP -> NADP+ + Stearoyl-ACP  (cytosol)
   Genes: FASN
   Evidence: PMID 7567999

9. Oleoyl-Acp Hydrolase (r1317), EC 2.3.1.85
   H2O + Stearoyl-ACP -> [ACP] + H+ + stearate  (cytosol)
   Genes: OLAH
   Evidence: PMID 7567999

10. HMR_2177, EC 3.1.2.14, 2.3.1.85
   H2O + tetradecanoyl-[ACP] -> [ACP] + H+ + myristic acid  (cytosol)
   Genes: OLAH or FASN

11. HMR_2182, EC 3.1.2.14, 2.3.1.85
   H2O + hexadecanoyl-[ACP] -> [ACP] + H+ + palmitate  (cytosol)
   Genes: OLAH or FASN
   Evidence: PMID 7567999

12. Fas180 (FAS180), EC 2.7.1.91
   3 H+ + malonyl-CoA + 2 NADPH + palmitate -> CO2 + CoA + H2O + 2 NADP+ + stearate  (cytosol)
   Evidence: PMID 22041191

13. HMR_2248, EC 3.1.2.14, 2.3.1.85
   H2O + tridecanoyl-[ACP] -> [ACP] + H+ + tridecylic acid  (cytosol)
   Genes: OLAH or FASN

14. HMR_2253, EC 3.1.2.14, 2.3.1.85
   H2O + pentadecanoyl-[ACP] -> [ACP] + H+ + pentadecylic acid  (cytosol)
   Genes: OLAH or FASN

15. HMR_2258, EC 3.1.2.14, 2.3.1.85
   H2O + heptadecanoyl-[ACP] -> [ACP] + H+ + margaric acid  (cytosol)
   Genes: OLAH or FASN

16. Fatty Acyl Coenzyme A Desaturase (N-C18:2CoA -> N-C18:3CoA) (DESAT18_10), EC 1.14.19.1
   H+ + linolenoyl-CoA + NADH + O2 -> (6Z,9Z,12Z,15Z)-octadecatetraenoyl-CoA + 2 H2O + NAD+  (cytosol)
   Genes: LOC114487991 or LOC102993101

17. Fatty-Acyl Coenzyme A Elongation (N-C20:4CoA) (FAEL184), EC 2.3.1.86
   (6Z,9Z,12Z,15Z)-octadecatetraenoyl-CoA + 5 H+ + malonyl-CoA + 4 NADPH + O2 -> (8Z,11Z,14Z,17Z)-eicosatetraenoyl-CoA + CO2 + CoA + 3 H2O + 4 NADP+  (cytosol)
   Genes: ELOVL4 or ELOVL6 or ELOVL5 or ELOVL2
   Evidence: PMID 11138005, 15189125

18. Fatty Acyl Coenzyme A Desaturase (N-C20:4CoA -> N-C20:5CoA) (DESAT20_2), EC 1.14.19.1
   (8Z,11Z,14Z,17Z)-eicosatetraenoyl-CoA + H+ + NADH + O2 -> (5Z,8Z,11Z,14Z,17Z)-eicosapentaenoyl-CoA + 2 H2O + NAD+  (cytosol)
   Genes: FADS1

19. Fatty-Acyl Coenzyme A Elongation (N-C20:5CoA) (FAEL205), EC 2.3.1.86
   (5Z,8Z,11Z,14Z,17Z)-eicosapentaenoyl-CoA + 5 H+ + malonyl-CoA + 4 NADPH + O2 -> (7Z,10Z,13Z,16Z,19Z)-docosapentaenoyl-CoA + CO2 + CoA + 3 H2O + 4 NADP+  (cytosol)
   Genes: ELOVL4 or ELOVL6 or ELOVL5 or ELOVL2
   Evidence: PMID 11138005, 15189125

20. Fatty Acyl Coenzyme A Desaturase (N-C18:2CoA -> N-C18:3CoA) (DESAT18_9), EC 1.14.99.25
   H+ + linoleoyl-CoA + NADH + O2 -> gamma-linolenoyl-CoA + 2 H2O + NAD+  (cytosol)
   Genes: LOC114487991 or FADS1 or LOC102993101

21. Fatty-Acyl Coenzyme A Elongation (N-C18:3CoA) (FAEL183), EC 2.3.1.86
   gamma-linolenoyl-CoA + 5 H+ + malonyl-CoA + 4 NADPH + O2 -> CO2 + CoA + dihomo-gamma-linolenoyl-CoA + 3 H2O + 4 NADP+  (cytosol)
   Genes: ELOVL4 or ELOVL6 or ELOVL5 or ELOVL2
   Evidence: PMID 11138005, 15189125

22. Fatty Acyl Coenzyme A Desaturase (N-C20:3CoA -> N-C20:4CoA) (DESAT20_1), EC 1.14.19.1
   dihomo-gamma-linolenoyl-CoA + H+ + NADH + O2 -> arachidonyl-CoA + 2 H2O + NAD+  (cytosol)
   Genes: FADS1

23. Fatty-Acyl Coenzyme A Elongation (N-C20:4CoA) (FAEL204), EC 2.3.1.86
   arachidonyl-CoA + 5 H+ + malonyl-CoA + 4 NADPH + O2 -> (7Z,10Z,13Z,16Z)-docosatetraenoyl-CoA + CO2 + CoA + 3 H2O + 4 NADP+  (cytosol)
   Genes: ELOVL4 or ELOVL6 or ELOVL5 or ELOVL2
   Evidence: PMID 11138005, 15189125

24. Fatty Acyl Coenzyme A Desaturase (N-C22:4CoA -> N-C22:5CoA) (DESAT22_1p), EC 1.14.19.1
   H+ + NADH + O2 + (7Z,10Z,13Z,16Z)-docosatetraenoyl-CoA -> (4Z,7Z,10Z,13Z,16Z)-docosapentaenoyl-CoA + 2 H2O + NAD+  (peroxisome)

25. Fatty Acyl Coenzyme A Desaturase (N-C22:5CoA -> N-C22:6CoA) (DESAT22_2p), EC 1.14.19.1
   H+ + NADH + O2 + (7Z,10Z,13Z,16Z,19Z)-docosapentaenoyl-CoA -> (4Z,7Z,10Z,13Z,16Z,19Z)-docosahexaenoyl-CoA + 2 H2O + NAD+  (peroxisome)

26. Fatty Acyl Coenzyme A Synthase (N-C8:0CoA), Lumped Reaction (FAS80COA_L), EC 2.3.1.86
   acetyl-CoA + 9 H+ + 3 malonyl-CoA + 6 NADPH -> 3 CO2 + 3 CoA + 3 H2O + 6 NADP+ + octanoyl-CoA  (cytosol)
   Genes: FASN
   Evidence: PMID 11756679, 15507492, 2669958

27. Fatty Acyl Coenzyme A Synthase (N-C10:0CoA) (FAS100COA), EC 2.3.1.86
   3 H+ + malonyl-CoA + 2 NADPH + octanoyl-CoA -> CO2 + CoA + decanoyl-CoA + H2O + 2 NADP+  (cytosol)
   Evidence: PMID 11756679, 15507492, 2669958

28. Fatty-Acyl Coenzyme A Synthase (N-C12:0CoA) (FAS120COA), EC 2.3.1.86
   decanoyl-CoA + 3 H+ + malonyl-CoA + 2 NADPH -> CO2 + CoA + H2O + lauroyl-CoA + 2 NADP+  (cytosol)
   Evidence: PMID 11756679, 15507492

29. Fatty-Acyl Coenzyme A Synthase (N-C14:0CoA) (FAS140COA), EC 2.3.1.86
   3 H+ + lauroyl-CoA + malonyl-CoA + 2 NADPH -> CO2 + CoA + H2O + myristoyl-CoA + 2 NADP+  (cytosol)
   Evidence: PMID 11756679, 15507492, 2669958

30. Fatty-Acyl Coenzyme A Synthase (N-C16:0CoA) (FAS160COA), EC 2.3.1.86
   3 H+ + malonyl-CoA + myristoyl-CoA + 2 NADPH -> CO2 + CoA + H2O + 2 NADP+ + palmitoyl-CoA  (cytosol)
   Evidence: PMID 11756679, 15507492, 2669958

31. Palmitoyl Coenzyme A Desaturase (N-C16:0CoA -> N-C16:1CoA) (DESAT16_2), EC 1.14.19.1
   H+ + NADH + O2 + palmitoyl-CoA -> 2 H2O + NAD+ + palmitoleoyl-CoA  (cytosol)
   Genes: SCD
   Evidence: PMID 14967823

32. RE3241 (RE3241C), EC 2.3.1.16
   H+ + malonyl-CoA + palmitoleoyl-CoA -> CO2 + CoA + 3-Oxo-Cis-9-Octadecenoyl Coenzyme A  (cytosol)
   Genes: ELOVL4 or ELOVL6 or ELOVL5 or ELOVL2
   Evidence: PMID 10970790

33. RE3242 (RE3242C), EC 2.3.1.16
   H+ + NADPH + 3-Oxo-Cis-9-Octadecenoyl Coenzyme A <-> NADP+ + 3(S)-Hydroxy-Cis-9-Octadecenoyl Coenzyme A  (cytosol)
   Evidence: PMID 10970790

34. RE3243 (RE3243C), EC 4.2.1.17
   3(S)-Hydroxy-Cis-9-Octadecenoyl Coenzyme A <-> H2O + Trans,Cis-2,9-Octadecadienoyl Coenzyme A  (cytosol)
   Evidence: PMID 10970790, 11567032, 2114179

35. RE3244 (RE3244C), EC 5.1.99.4
   H+ + NADPH + Trans,Cis-2,9-Octadecadienoyl Coenzyme A <-> NADP+ + oleoyl-CoA  (cytosol)
   Evidence: PMID 10970790

36. Fatty Acyl Coenzyme A Desaturase (N-C18:1CoA -> N-C18:2CoA) (DESAT18_6), EC 1.14.99.25
   H+ + NADH + O2 + oleoyl-CoA -> (6Z,9Z)-octadecadienoyl-CoA + 2 H2O + NAD+  (cytosol)
   Genes: LOC114487991 or LOC102993101

37. Fatty-Acyl Coenzyme A Synthase (N-C18:0CoA) (FAS180COA), EC 2.3.1.86
   3 H+ + malonyl-CoA + 2 NADPH + palmitoyl-CoA -> CO2 + CoA + H2O + 2 NADP+ + stearoyl-CoA  (cytosol)
   Evidence: PMID 11756679, 15507492, 2669958

38. Stearoyl Coenzyme A Desaturase (N-C18:0CoA -> N-C18:1CoA) (DESAT18_3), EC 1.14.19.1
   H+ + NADH + O2 + stearoyl-CoA -> 2 H2O + NAD+ + oleoyl-CoA  (cytosol)
   Genes: SCD
   Evidence: PMID 14967823

39. Stearoyl Coenzyme A Desaturase (N-C18:0CoA -> N-C18:1CoA) (DESAT18_4), EC 1.14.19.1
   H+ + NADH + O2 + stearoyl-CoA -> 2 H2O + NAD+ + 11-Octadecenoyl Coenzyme A  (cytosol)
   Genes: SCD
   Evidence: PMID 14967823

40. Fatty Acyl Coenzyme A Desaturase (N-C18:1CoA -> N-C18:2CoA) (DESAT18_7), EC 1.14.19.1
   H+ + NADH + O2 + 11-Octadecenoyl Coenzyme A -> (6Z,9Z)-octadecadienoyl-CoA + 2 H2O + NAD+  (cytosol)
   Genes: LOC114487991 or LOC102993101

41. Stearoyl Coenzyme A Desaturase (N-C18:0CoA -> N-C18:1CoA) (DESAT18_5), EC 1.14.19.1
   H+ + NADH + O2 + stearoyl-CoA -> (2E)-octadecenoyl-CoA + 2 H2O + NAD+  (cytosol)
   Genes: SCD
   Evidence: PMID 14967823

42. Fatty Acyl Coenzyme A Desaturase (N-C18:1CoA -> N-C18:2CoA) (DESAT18_8), EC 1.14.99.25
   (2E)-octadecenoyl-CoA + H+ + NADH + O2 -> (6Z,9Z)-octadecadienoyl-CoA + 2 H2O + NAD+  (cytosol)
   Genes: LOC114487991 or LOC102993101

43. Desaturation of Myristic Acid to 9-Tetradecenoic Acid (DESAT14_9), EC 1.14.19.1
   H+ + myristoyl-CoA + NADH + O2 -> 2 H2O + NAD+ + Tetradecenoyl Coenzyme A (N-C14:1)  (cytosol)
   Genes: LOC114487991 or LOC102993101

44. B-Ketoacyl Synthetase (Palmitate, N-C16:0) (KAS8), EC 2.3.1.85
   acetyl-CoA + 20 H+ + 7 malonyl-CoA + 14 NADPH -> 7 CO2 + 8 CoA + 6 H2O + 14 NADP+ + palmitate  (cytosol)
   Evidence: PMID 11756679, 15507492, 2669958

45. (3R)-3-Hydroxytetradecanoyl-[Acyl-Carrier-Protein]:NADP+ Oxidoreductase Fatty Acid Biosynthesis (r0701), EC 2.3.1.85
   HMA + NADP+ -> 3-oxotetradecanoyl-[ACP] + H+ + NADPH  (cytosol)
   Genes: FASN
   Evidence: PMID 11750882, 4452359, 6137188, 7567999, 7834997, 8962082

46. Palmitoyl Coenzyme A Hydrolase (RE0344M), EC 3.1.2.2
   H2O + stearoyl-CoA <-> CoA + H+ + stearate  (mitochondria)
   Genes: ACOT7 or LOC102981477
   Evidence: PMID 10092594, 10578051, 16103133, 16940157, 9153233

47. Palmitoyl Coenzyme A Hydrolase (RE0344X), EC 3.1.2.2
   H2O + stearoyl-CoA <-> CoA + H+ + stearate  (peroxisome)
   Genes: ACOT8 or ACOT4
   Evidence: PMID 10092594, 10578051, 16103133, 16940157, 9153233

48. RE0569 (RE0569E)
   H+ + malonyl-CoA + eicosanoyl-CoA -> CO2 + CoA + 3-oxodocosanoyl-CoA  (extracellular)
   Genes: LOXL2
   Evidence: PMID 10479480

49. RE0572 (RE0572N), EC 1.3.1.93
   H+ + NADPH + (2E)-docosenoyl-CoA <-> NADP+ + docosanoyl-CoA  (nucleus)
   Genes: CINP
   Evidence: PMID 10479480

50. RE0573 (RE0573N), EC 2.3.1.199
   H+ + docosanoyl-CoA + malonyl-CoA -> CoA + CO2 + 3-oxotetracosanoyl-CoA  (nucleus)
   Genes: HIRIP3
   Evidence: PMID 10479480

51. Palmitoyl Coenzyme A Hydrolase (RE0577M), EC 3.1.2.2
   eicosanoyl-CoA + H2O <-> CoA + H+ + eicosanoate  (mitochondria)
   Genes: ACOT7 or LOC102981477
   Evidence: PMID 10092594, 10578051, 16103133, 16940157, 9153233

52. Palmitoyl Coenzyme A Hydrolase (RE0577X), EC 3.1.2.2
   eicosanoyl-CoA + H2O <-> CoA + H+ + eicosanoate  (peroxisome)
   Genes: ACOT8 or ACOT4
   Evidence: PMID 10092594, 10578051, 16103133, 16940157, 9153233

53. Palmitoyl Coenzyme A Hydrolase (RE0578M), EC 3.1.2.2
   docosanoyl-CoA + H2O <-> CoA + H+ + behenic acid  (mitochondria)
   Genes: ACOT7 or LOC102981477
   Evidence: PMID 10092594, 10578051, 16103133, 16940157, 9153233

54. Palmitoyl Coenzyme A Hydrolase (RE0578X), EC 3.1.2.2
   docosanoyl-CoA + H2O <-> CoA + H+ + behenic acid  (peroxisome)
   Genes: ACOT8 or ACOT4
   Evidence: PMID 10092594, 10578051, 16103133, 16940157, 9153233

55. Palmitoyl Coenzyme A Hydrolase (RE0579M), EC 3.1.2.2
   H2O + tetracosanoyl-CoA <-> CoA + H+ + lignocerate  (mitochondria)
   Genes: ACOT7 or LOC102981477
   Evidence: PMID 10092594, 10578051, 16103133, 16940157, 9153233

56. Palmitoyl Coenzyme A Hydrolase (RE0579X), EC 3.1.2.2
   H2O + tetracosanoyl-CoA <-> CoA + H+ + lignocerate  (peroxisome)
   Genes: ACOT8 or ACOT4
   Evidence: PMID 10092594, 10578051, 16103133, 16940157, 9153233

57. RE0580 (RE0580L), EC 3.1.2.2
   H+ + palmitoyl-CoA + malonyl-CoA -> CoA + CO2 + 3-oxooctadecanoyl-CoA  (lysosome)
   Genes: CTSA
   Evidence: PMID 10479480

58. RE0580 (RE0580R), EC 3.1.2.2
   H+ + malonyl-CoA + palmitoyl-CoA -> CO2 + CoA + 3-oxooctadecanoyl-CoA  (endoplasmic reticulum)
   Genes: ELOVL6 or ELOVL5 or ELOVL2 or ELOVL1
   Evidence: PMID 10479480

59. RE0581 (RE0581R), EC 2.7.4.9
   H+ + NADPH + 3-oxooctadecanoyl-CoA <-> NADP+ + 3-hydroxyoctadecanoyl-CoA  (endoplasmic reticulum)
   Genes: ELOVL1
   Evidence: PMID 10479480

60. RE0582 (RE0582N), EC 2.7.4.9
   3-hydroxyoctadecanoyl-CoA <-> H2O + (2E)-octadecenoyl-CoA  (nucleus)
   Genes: HIRIP3
   Evidence: PMID 10479480

61. RE3241 (RE3241R), EC 2.3.1.16
   H+ + malonyl-CoA + palmitoleoyl-CoA -> CO2 + CoA + 3-Oxo-Cis-9-Octadecenoyl Coenzyme A  (endoplasmic reticulum)
   Genes: ELOVL6 or ELOVL5 or ELOVL2 or ELOVL1
   Evidence: PMID 10970790

62. RE3242 (RE3242R), EC 4.2.1.17
   H+ + NADPH + 3-Oxo-Cis-9-Octadecenoyl Coenzyme A <-> NADP+ + 3(S)-Hydroxy-Cis-9-Octadecenoyl Coenzyme A  (endoplasmic reticulum)
   Genes: ELOVL1
   Evidence: PMID 10970790

63. RE3243 (RE3243R), EC 4.2.1.17
   3(S)-Hydroxy-Cis-9-Octadecenoyl Coenzyme A <-> H2O + Trans,Cis-2,9-Octadecadienoyl Coenzyme A  (endoplasmic reticulum)
   Genes: ELOVL1
   Evidence: PMID 10970790, 11567032, 2114179

64. RE3244 (RE3244R)
   H+ + NADPH + Trans,Cis-2,9-Octadecadienoyl Coenzyme A <-> NADP+ + oleoyl-CoA  (endoplasmic reticulum)
   Genes: ELOVL1
   Evidence: PMID 10970790

65. RE3224 (RE3224R)
   H+ + malonyl-CoA + oleoyl-CoA -> CO2 + CoA + 3-oxo-11-cis-eicosenoyl-CoA  (endoplasmic reticulum)
   Genes: ELOVL6 or ELOVL5 or ELOVL2 or ELOVL1
   Evidence: PMID 10970790

66. RE3227 (RE3227R)
   H+ + NADPH + 3-oxo-11-cis-eicosenoyl-CoA <-> NADP+ + 3(S)-hydroxy-11-cis-eicosenoyl-CoA  (endoplasmic reticulum)
   Genes: ELOVL1
   Evidence: PMID 10970790

67. RE3228 (RE3228R)
   3(S)-hydroxy-11-cis-eicosenoyl-CoA <-> H2O + trans,cis-2,11-eicosadienoyl-CoA  (endoplasmic reticulum)
   Genes: ELOVL1
   Evidence: PMID 10970790

68. RE3229 (RE3229R)
   H+ + NADPH + trans,cis-2,11-eicosadienoyl-CoA <-> (11Z)-eicosenoyl-CoA + NADP+  (endoplasmic reticulum)
   Genes: ELOVL1
   Evidence: PMID 10970790

69. RE3225 (RE3225R)
   (11Z)-eicosenoyl-CoA + H+ + malonyl-CoA -> CO2 + CoA + 3-oxo-13cis-docosenoyl-CoA  (endoplasmic reticulum)
   Genes: ELOVL6 or ELOVL5 or ELOVL2 or ELOVL1
   Evidence: PMID 10970790

70. RE3230 (RE3230R)
   H+ + NADPH + 3-oxo-13cis-docosenoyl-CoA <-> NADP+ + 3(S)-hydroxy-13-cis-docosenoyl-CoA  (endoplasmic reticulum)
   Genes: ELOVL1
   Evidence: PMID 10970790

71. RE3231 (RE3231R)
   3(S)-hydroxy-13-cis-docosenoyl-CoA <-> H2O + trans,cis-2,13-docosadienoyl-CoA  (endoplasmic reticulum)
   Genes: ELOVL1
   Evidence: PMID 10970790

72. RE3232 (RE3232R)
   H+ + NADPH + trans,cis-2,13-docosadienoyl-CoA <-> (13Z)-docosenoyl-CoA + NADP+  (endoplasmic reticulum)
   Genes: ELOVL1
   Evidence: PMID 10970790

73. RE3226 (RE3226R)
   (13Z)-docosenoyl-CoA + H+ + malonyl-CoA -> CO2 + CoA + 3-oxo-cis-15-tetracosaenoyl-CoA  (endoplasmic reticulum)
   Genes: ELOVL6 or ELOVL5 or ELOVL2 or ELOVL1
   Evidence: PMID 10970790

74. RE3234 (RE3234R), EC 1.1.1.35
   H+ + NADPH + 3-oxo-cis-15-tetracosaenoyl-CoA <-> NADP+ + 3(S)-hydroxy-cis-15-tetracosaenoyl-CoA  (endoplasmic reticulum)
   Genes: ELOVL1
   Evidence: PMID 10970790

75. RE3235 (RE3235R), EC 1.1.1.35
   3(S)-hydroxy-cis-15-tetracosaenoyl-CoA <-> H2O + trans,cis-2,15-tetracosadienoyl-CoA  (endoplasmic reticulum)
   Genes: ELOVL1
   Evidence: PMID 10970790

76. RE3236 (RE3236R)
   H+ + NADPH + trans,cis-2,15-tetracosadienoyl-CoA <-> (15Z)-tetracosenoyl-CoA + NADP+  (endoplasmic reticulum)
   Genes: ELOVL1
   Evidence: PMID 10970790